FoxO signaling pathway - Psittacula echo (Mauritius parakeet)
KEGG pathway pech04068
Organism: Psittacula echo (Mauritius parakeet) (Eukaryotes > Animals > Birds > Psittaciformes)
Projected from a reference pathway through KEGG orthologs, so not all of it need apply to this organism.
Only part of this genome's gene assignments is listed here.
Class: Environmental Information Processing > Signal transduction

## Interactions and regulation (reference wiring, genes placed by orthology)
Key: -> activation, -| inhibition, => induced expression, =| repressed expression, --- binding, -+- dissociation, ..> indirect effect, -/- lost interaction, ... state change.
ADP -> STK11
STK11 -> PRKAG2/PRKAG1; FOXO1/FOXO4 (phosphorylation)
PRKAG2/PRKAG1 -> FOXO1/FOXO4 (phosphorylation)
AMP -> STK11
MAPK8/MAPK9/MAPK10 -> FOXO1/FOXO4 (phosphorylation)
IGF1 -> IGF1R
IGF1R -> IRS1
IRS1 -> PIK3CB group (PIK3CB, PIK3CA, PIK3CD, PIK3R2, PIK3R1, LOC308224150)
PIK3CB group -> Phosphatidylinositol-3,4,5-trisphosphate
CHUK -| FOXO1/FOXO4 (phosphorylation)
CHUK -| PTEN
PTEN -| Phosphatidylinositol-3,4,5-trisphosphate (dephosphorylation)
SGK1/SGK2/LOC308217577 -| FOXO1/FOXO4 (phosphorylation)
FOXO1/FOXO4 => CCNB2; CCND1; PLK3; FASLG; BNIP3; GABARAPL1/GABARAPL2/GABARAP; G6PC2/G6PC1
MAPK11 group (MAPK11, MAPK12, MAPK13, MAPK14) -> FOXO1/FOXO4 (phosphorylation)
CDK2 -| FOXO1/FOXO4 (phosphorylation)
EGFR -> GRB2
GRB2 -> SOS1/SOS2
MAPK1 -| FOXO1/FOXO4 (phosphorylation)

## Genes
PIK3CB (308224114): phosphatidylinositol-4,5-bisphosphate 3-kinase catalytic subunit alpha/beta/delta [K00922; EC 2.7.1.153]
PIK3CA (308224355): phosphatidylinositol-4,5-bisphosphate 3-kinase catalytic subunit alpha/beta/delta [K00922; EC 2.7.1.153]
PIK3CD (308228214): phosphatidylinositol-4,5-bisphosphate 3-kinase catalytic subunit alpha/beta/delta [K00922; EC 2.7.1.153]
G6PC2 (308223200): glucose-6-phosphatase [K01084; EC 3.1.3.9]
G6PC1 (308229559): glucose-6-phosphatase [K01084; EC 3.1.3.9]
PTEN (308223157): phosphatidylinositol-3,4,5-trisphosphate 3-phosphatase and dual-specificity protein phosphatase PTEN [K01110; EC 3.1.3.16, 3.1.3.48, 3.1.3.67]
CDK2 (308230717): cyclin-dependent kinase 2 [K02206; EC 2.7.11.22]
LOC308224150 (308224150): phosphoinositide-3-kinase regulatory subunit alpha/beta/delta [K02649]
PIK3R2 (308229677): phosphoinositide-3-kinase regulatory subunit alpha/beta/delta [K02649]
PIK3R1 (308231301): phosphoinositide-3-kinase regulatory subunit alpha/beta/delta [K02649]
SOS1 (308220311): son of sevenless [K03099]
SOS2 (308220775): son of sevenless [K03099]
EGFR (308217944): epidermal growth factor receptor [K04361; EC 2.7.10.1]
GRB2 (308226961): growth factor receptor-bound protein 2 [K04364]
RAF1 (308225243): RAF proto-oncogene serine/threonine-protein kinase [K04366; EC 2.7.11.1]
MAPK1 (308226750): mitogen-activated protein kinase 1/3 [K04371; EC 2.7.11.24]
FASLG (308223587): tumor necrosis factor ligand superfamily member 6 [K04389]
MAPK8 (308222410): mitogen-activated protein kinase 8/9/10 (c-Jun N-terminal kinase) [K04440; EC 2.7.11.24]
MAPK9 (308225825): mitogen-activated protein kinase 8/9/10 (c-Jun N-terminal kinase) [K04440; EC 2.7.11.24]
MAPK10 (308229739): mitogen-activated protein kinase 8/9/10 (c-Jun N-terminal kinase) [K04440; EC 2.7.11.24]
MAPK11 (308227912): p38 MAP kinase [K04441; EC 2.7.11.24]
MAPK12 (308227917): p38 MAP kinase [K04441; EC 2.7.11.24]
MAPK13 (308229005): p38 MAP kinase [K04441; EC 2.7.11.24]
MAPK14 (308229006): p38 MAP kinase [K04441; EC 2.7.11.24]
CHUK (308228700): inhibitor of nuclear factor kappa-B kinase subunit alpha [K04467; EC 2.7.11.10]
CCND1 (308220889): G1/S-specific cyclin-D1 [K04503]
INS (308221499): insulin [K04526]
IGF1R (308225519): insulin-like growth factor 1 receptor [K05087; EC 2.7.10.1]
IL6 (308216888): interleukin 6 [K05405]
IGF1 (308230072): insulin-like growth factor 1 [K05459]
MDM2 (308223388): E3 ubiquitin-protein ligase Mdm2 [K06643; EC 2.3.2.27]
PRKAG2 (308217756): 5'-AMP-activated protein kinase, regulatory gamma subunit [K07200]
PRKAG1 (308230709): 5'-AMP-activated protein kinase, regulatory gamma subunit [K07200]
FOXO1 (308219457): forkhead box protein O1 [K07201]
STK11 (308229777): serine/threonine-protein kinase 11 [K07298; EC 2.7.11.1]
GABARAPL1 (308220422): GABA(A) receptor-associated protein [K08341]
GABARAPL2 (308232446): GABA(A) receptor-associated protein [K08341]
GABARAP (308232736): GABA(A) receptor-associated protein [K08341]
PLK3 (308224048): polo-like kinase 3 [K08862; EC 2.7.11.21]
FOXO4 (308224844): forkhead box protein O4 [K12358]
SGK1 (308219561): serum/glucocorticoid-regulated kinase 1 [K13302; EC 2.7.11.1]
SGK2 (308226463): serum/glucocorticoid-regulated kinase 2 [K13303; EC 2.7.11.1]
LOC308217577 (308217577): serum/glucocorticoid-regulated kinase 3 [K13304; EC 2.7.11.1]
TGFB3 (308221445): transforming growth factor beta-3 [K13377]
BNIP3 (308223108): BCL2/adenovirus E1B 19 kDa protein-interacting protein 3 [K15464]
IRS1 (308223840): insulin receptor substrate 1 [K16172]
CCNB2 (308225351): G2/mitotic-specific cyclin-B2 [K21770]
